Dimethylallyl diphosphate biosynthesis in Vibrio azureus NBRC 104587

Class: Isoprenoid biosynthesis. Proteins placed by automatic annotation (unreviewed entries).

Sub-pathway: dimethylallyl diphosphate from (2E)-4-hydroxy-3-methylbutenyl diphosphate
Step 1 of 1: 4-hydroxy-3-methylbut-2-enyl diphosphate reductase (EC 1.17.7.4). Genes: ispH (VAZ01S_045_00340, U3A992)
  isopentenyl diphosphate + 2 oxidized [2Fe-2S]-[ferredoxin] + H2O = (2E)-4-hydroxy-3-methylbut-2-enyl diphosphate + 2 reduced [2Fe-2S]-[ferredoxin] + 2 H(+) [RHEA:24488]
  dimethylallyl diphosphate + 2 oxidized [2Fe-2S]-[ferredoxin] + H2O = (2E)-4-hydroxy-3-methylbut-2-enyl diphosphate + 2 reduced [2Fe-2S]-[ferredoxin] + 2 H(+) [RHEA:24825]
